A KEGG organism pathway
Organism: Flavobacterium channae (Prokaryotes > Bacteria > Bacteroidota > Flavobacterium)
Projected from a reference pathway through KEGG orthologs, so not all of it need apply to this organism.
Only part of this genome's gene assignments is listed here.

[Reaction sequence 1]
1) Dimethylallyl diphosphate + Isopentenyl diphosphate => Geranyl diphosphate. Dimethylallyl diphosphate + Isopentenyl diphosphate <=> Diphosphate + Geranyl diphosphate (R01658, EC 2.5.1.1). Catalysed by geranylgeranyl diphosphate synthase, type II: LOS89_12030.
2) Geranyl diphosphate + Isopentenyl diphosphate => trans,trans-Farnesyl diphosphate. Geranyl diphosphate + Isopentenyl diphosphate <=> Diphosphate + trans,trans-Farnesyl diphosphate (R02003, EC 2.5.1.10). Catalysed by geranylgeranyl diphosphate synthase, type II: LOS89_12030.
3) trans,trans-Farnesyl diphosphate + Isopentenyl diphosphate => Geranylgeranyl diphosphate. trans,trans-Farnesyl diphosphate + Isopentenyl diphosphate <=> Diphosphate + Geranylgeranyl diphosphate (R02061, EC 2.5.1.29). Catalysed by geranylgeranyl diphosphate synthase, type II: LOS89_12030.

[Reaction sequence 2 (genes listed for only part of it)]
1) Acetyl-CoA <=> Acetoacetyl-CoA. 2 Acetyl-CoA <=> CoA + Acetoacetyl-CoA (R00238, EC 2.3.1.9). Catalysed by acetyl-CoA C-acetyltransferase: LOS89_06905.
2) Acetoacetyl-CoA + Acetyl-CoA => (S)-3-Hydroxy-3-methylglutaryl-CoA. Reaction R01978.
3) (S)-3-Hydroxy-3-methylglutaryl-CoA => (R)-Mevalonate. Reaction R02082.
4) (R)-Mevalonate => (R)-5-Phosphomevalonate. ATP + (R)-Mevalonate <=> ADP + (R)-5-Phosphomevalonate (R02245, EC 2.7.1.36). Catalysed by mevalonate kinase: LOS89_01365.
5) (R)-5-Phosphomevalonate => (R)-5-Diphosphomevalonate. Reaction R03245.
6) (R)-5-Diphosphomevalonate => Isopentenyl diphosphate. ATP + (R)-5-Diphosphomevalonate <=> ADP + Orthophosphate + Isopentenyl diphosphate + CO2 (R01121, EC 4.1.1.33). Catalysed by diphosphomevalonate decarboxylase: LOS89_01355.
7) Isopentenyl diphosphate <=> Dimethylallyl diphosphate (R01123, EC 5.3.3.2). Catalysed by isopentenyl-diphosphate Delta-isomerase: idi (LOS89_02960).

[Further reactions]
* (S)-3-Hydroxy-3-methylglutaryl-CoA <=> (R)-Mevalonate. (R)-Mevalonate + CoA + 2 NAD+ <=> (S)-3-Hydroxy-3-methylglutaryl-CoA + 2 NADH + 2 H+ (R02081, EC 1.1.1.88). Catalysed by hydroxymethylglutaryl-CoA reductase: LOS89_01475.
* D-Glyceraldehyde 3-phosphate + Pyruvate <=> 1-Deoxy-D-xylulose 5-phosphate. Pyruvate + D-Glyceraldehyde 3-phosphate <=> 1-Deoxy-D-xylulose 5-phosphate + CO2 (R05636, EC 2.2.1.7). Catalysed by 1-deoxy-D-xylulose-5-phosphate synthase: LOS89_01270.
* trans,trans-Farnesyl diphosphate => di-trans,poly-cis-Undecaprenyl diphosphate. trans,trans-Farnesyl diphosphate + 8 Isopentenyl diphosphate <=> di-trans,poly-cis-Undecaprenyl diphosphate + 8 Diphosphate (R06447, EC 2.5.1.31). Catalysed by undecaprenyl diphosphate synthase: LOS89_11120.
* trans,trans-Farnesyl diphosphate => all-trans-Octaprenyl diphosphate. trans,trans-Farnesyl diphosphate + 5 Isopentenyl diphosphate <=> all-trans-Octaprenyl diphosphate + 5 Diphosphate (R09248, EC 2.5.1.90). Catalysed by octaprenyl-diphosphate synthase: LOS89_10660.

The pathway described above: Terpenoid backbone biosynthesis - Flavobacterium channae
KEGG pathway fcb00900
Class: Metabolism > Metabolism of terpenoids and polyketides

[Modules complete in this genome]
* C10-C20 isoprenoid biosynthesis, bacteria (M00364)
